One subsystem of Path2Models BMID000000141266, a genome-scale metabolic model of Candida glabrata (strain ATCC 2001 / CBS 138 / JCM 3761 / NBRC 0622 / NRRL Y-65): 15 reactions and 13 genes.
The model assigns no subsystems; reactions are grouped by the KEGG pathway of their KEGG reaction, so a group may be only a fragment of its pathway. Arrows are two-way because the pipeline did not curate directions.

1. ATP:nicotinamide-nucleotide adenylyltransferase, EC 2.7.7.1, 2.7.7.18
   H(+) + ATP + beta-nicotinamide D-ribonucleotide ⇌ diphosphate(3-) + NAD(+)  (intracellular)
   Genes: CAGL0A01023g
   KEGG R00137

2. Deamido-NAD+:L-glutamine amido-ligase (AMP-forming), EC 6.3.1.5, 6.3.5.1
   H2O + ATP + deamido-NAD(2-) + L-glutamine zwitterion ⇌ H(+) + diphosphate(3-) + AMP + NAD(+) + L-glutamate  (intracellular)
   Genes: CAGL0J10758g
   KEGG R00257

3. ATP:NAD+ 2'-phosphotransferase, EC 2.7.1.23
   H(+) + NADP(+) + ADP ⇌ ATP + NAD(+)  (intracellular)
   Genes: CAGL0L01265g
   KEGG R00104

4. NAD nucleosidase, mitochondrial, EC 3.2.2.5, 3.2.2.6, 3.5.1.-
   H2O + NAD(+) ⇌ H(+) + nicotinamide + ADP-D-ribose  (intracellular)
   Genes: CAGL0C05357g or CAGL0F05621g or CAGL0H08239g or CAGL0K01463g or CAGL0L08668g
   KEGG R00102

5. Nicotinamide amidohydrolase, EC 3.5.1.19
   H2O + nicotinamide ⇌ NH4(+) + nicotinate  (intracellular)
   Genes: CAGL0A01716g
   KEGG R01268

6. Nicotinate D-ribonucleoside:orthophosphate ribosyltransferase, EC 2.4.2.1
   H(+) + nicotinate + alpha-D-ribose 1-phosphate(2-) ⇌ beta-D-ribosylnicotinate + phosphate  (intracellular)
   Genes: CAGL0J08800g
   KEGG R02295

7. ATP:beta-D-ribosylnicotinate 5-phosphotransferase, EC 2.7.1.173
   H(+) + nicotinate beta-D-ribonucleotide + ADP ⇌ beta-D-ribosylnicotinate + ATP  (intracellular)
   Genes: CAGL0L04202g
   KEGG R03347

8. nicotinate D-ribonucleoside ribohydrolase, EC 3.2.2.3
   H(+) + nicotinate + beta-D-ribose ⇌ beta-D-ribosylnicotinate + H2O  (intracellular)
   Genes: CAGL0F02585g
   KEGG R10046

9. Nicotinate D-ribonucleotide:diphosphate phosphoribosyltransferase, EC 2.4.2.11
   H(+) + nicotinate + 5-phosphoribosyl diphosphate ⇌ diphosphate(3-) + nicotinate beta-D-ribonucleotide  (intracellular)
   Genes: CAGL0L02805g
   KEGG R01724

10. ATP:nicotinamide-nucleotide adenylyltransferase, EC 2.7.7.1, 2.7.7.18
   H(+) + nicotinate beta-D-ribonucleotide + ATP ⇌ diphosphate(3-) + deamido-NAD(2-)  (intracellular)
   Genes: CAGL0A01023g
   KEGG R03005

11. deamido-NAD+:ammonia ligase (AMP-forming), EC 6.3.1.5, 6.3.5.1
   H(+) + diphosphate(3-) + AMP + NAD(+) ⇌ NH4(+) + ATP + deamido-NAD(2-)  (intracellular)
   Genes: CAGL0J10758g
   KEGG R00189

12. N-Ribosylnicotinamide:orthophosphate ribosyltransferase, EC 2.4.2.1
   H(+) + nicotinamide + alpha-D-ribose 1-phosphate(2-) ⇌ beta-nicotinamide D-riboside + phosphate  (intracellular)
   Genes: CAGL0J08800g
   KEGG R02294

13. ATP:N-ribosylnicotinamide 5'-phosphotransferase, EC 2.7.1.22
   H(+) + beta-nicotinamide D-ribonucleotide + ADP ⇌ beta-nicotinamide D-riboside + ATP  (intracellular)
   Genes: CAGL0L04202g
   KEGG R02324

14. N-ribosylnicotinamide ribohydrolase, EC 3.2.2.1, 3.2.2.3
   H(+) + nicotinamide + beta-D-ribose ⇌ beta-nicotinamide D-riboside + H2O  (intracellular)
   Genes: CAGL0F02585g
   KEGG R01273

15. NADPH:NAD+ oxidoreductase, EC 1.6.1.1, 1.6.1.2
   NADPH + NAD(+) ⇌ NADH(2-) + NADP(+)  (intracellular)
   Genes: CAGL0L01265g
   KEGG R00112

Subsystem: Nicotinate and nicotinamide metabolism